Valine, leucine and isoleucine biosynthesis - Dictyostelium discoideum (cellular slime mold)
KEGG pathway ddi00290
Organism: Dictyostelium discoideum (cellular slime mold) (Eukaryotes > Protists > Amoebozoa > Dictyostelia)
Projected from a reference pathway through KEGG orthologs, so not all of it need apply to this organism.
Class: Metabolism > Amino acid metabolism

[Reactions]
- 3-Methyl-2-oxobutanoic acid => L-Valine. L-Valine + 2-Oxoglutarate <=> 3-Methyl-2-oxobutanoic acid + L-Glutamate (R01214, EC 2.6.1.42). Catalysed by branched-chain amino acid aminotransferase: bcaA (DDB_G0285509).
- (S)-3-Methyl-2-oxopentanoic acid => L-Isoleucine. L-Isoleucine + 2-Oxoglutarate <=> (S)-3-Methyl-2-oxopentanoic acid + L-Glutamate (R02199, EC 2.6.1.42). Catalysed by branched-chain amino acid aminotransferase: bcaA.
- L-Threonine => 2-Oxobutanoate. L-Threonine <=> 2-Oxobutanoate + Ammonia (R00996, EC 4.3.1.19). Catalysed by threonine dehydratase: DDB_G0277245; L-serine/L-threonine ammonia-lyase: sds (DDB_G0272787).
- L-Leucine <=> 4-Methyl-2-oxopentanoate. L-Leucine + 2-Oxoglutarate <=> 4-Methyl-2-oxopentanoate + L-Glutamate (R01090, EC 2.6.1.42). Catalysed by branched-chain amino acid aminotransferase: bcaA.

[Compounds on the reference map, across all species]
Pyruvate; Acetyl-CoA; 2-Oxobutanoate; L-Leucine; 3-Methyl-2-oxobutanoic acid; L-Valine; L-Threonine; 4-Methyl-2-oxopentanoate; L-Isoleucine; (S)-3-Methyl-2-oxopentanoic acid; 2-Methylmaleate; alpha-Isopropylmalate; (R)-2-Methylmalate; 2-Isopropylmaleate; 3-Hydroxy-3-methyl-2-oxobutanoic acid; (2S)-2-Isopropyl-3-oxosuccinate; (R)-2,3-Dihydroxy-3-methylbutanoate; (2R,3S)-3-Isopropylmalate; (S)-2-Aceto-2-hydroxybutanoate; (R)-2,3-Dihydroxy-3-methylpentanoate; (S)-2-Acetolactate; D-erythro-3-Methylmalate; (R)-3-Hydroxy-3-methyl-2-oxopentanoate

[Related pathways]
- Glycine, serine and threonine metabolism; Valine, leucine and isoleucine degradation; Pyruvate metabolism

[References]
- Xu H et al. Isoleucine biosynthesis in Leptospira interrogans serotype lai strain 56601 proceeds via a threonine-independent pathway. J Bacteriol 186:5400-9 (2004) doi:10.1128/JB.186.16.5400-5409.2004
